Organism: Lonicera japonica
Source: MapMan bin assignment (PLAZA 5.0)

Genes assigned to this bin (2):
- Lj2C23T6
- Lj2A23T70

MapMan bin: Carbohydrate metabolism > starch metabolism > degradation > hydrolysis and phosphorolysis > starch-debranching activities > pullulanase (PU1)
Identifier: 3.2.3.3.2.2
Parent bin: Carbohydrate metabolism > starch metabolism > degradation > hydrolysis and phosphorolysis > starch-debranching activities
